A KEGG organism pathway
Organism: Clostridium thermosuccinogenes (Prokaryotes > Bacteria > Clostridia > Clostridium)
Derived from the reference map by orthology, which does not show that the pathway is active here.

Reaction sequence 1 (genes listed for only part of it)
Step 1: L-Aspartate => 4-Phospho-L-aspartate. ATP + L-Aspartate <=> ADP + 4-Phospho-L-aspartate (R00480, EC 2.7.2.4). Catalysed by aspartate kinase: CDO33_16320.
Step 2: 4-Phospho-L-aspartate => L-Aspartate 4-semialdehyde. L-Aspartate 4-semialdehyde + Orthophosphate + NADP+ <=> 4-Phospho-L-aspartate + NADPH + H+ (R02291, EC 1.2.1.11). Catalysed by aspartate-semialdehyde dehydrogenase: CDO33_07405.
Step 3: L-Aspartate 4-semialdehyde <=> L-Homoserine. L-Homoserine + NAD+ <=> L-Aspartate 4-semialdehyde + NADH + H+ (R01773, EC 1.1.1.3). Catalysed by homoserine dehydrogenase: CDO33_16325, CDO33_10815. Alternatively: L-Homoserine + NADP+ <=> L-Aspartate 4-semialdehyde + NADPH + H+ (R01775, EC 1.1.1.3). Catalysed by homoserine dehydrogenase: CDO33_16325, CDO33_10815.
Step 4: L-Homoserine <=> O-Succinyl-L-homoserine. Succinyl-CoA + L-Homoserine <=> CoA + O-Succinyl-L-homoserine (R01777, EC 2.3.1.46). Catalysed by homoserine O-succinyltransferase/O-acetyltransferase: CDO33_16075.
Step 5: O-Succinyl-L-homoserine => L-Cystathionine. O-Succinyl-L-homoserine + L-Cysteine <=> L-Cystathionine + Succinate (R03260, EC 2.5.1.48). Catalysed by cystathionine gamma-synthase: CDO33_03460.
Step 6: From the product of step 3: L-Homoserine => O-Phospho-L-homoserine. Reaction R01771. No gene is listed for this step.
Step 7: O-Phospho-L-homoserine => L-Cystathionine. Reaction R13363. No gene is listed for this step.
Step 8: L-Cystathionine => L-Homocysteine. L-Cystathionine + H2O <=> L-Homocysteine + Ammonia + Pyruvate (R01286, EC 4.4.1.13). Catalysed by cysteine-S-conjugate beta-lyase: CDO33_03465.
Step 9: L-Homocysteine => L-Methionine. 5-Methyltetrahydrofolate + L-Homocysteine <=> Tetrahydrofolate + L-Methionine (R00946, EC 2.1.1.13). Catalysed by 5-methyltetrahydrofolate--homocysteine methyltransferase: CDO33_18945.

Reaction sequence 2
Step 1: L-Serine <=> O-Acetyl-L-serine. L-Serine + Acetyl-CoA <=> O-Acetyl-L-serine + CoA (R00586, EC 2.3.1.30). Catalysed by serine O-acetyltransferase: cysE (CDO33_01465).
Step 2: O-Acetyl-L-serine + Hydrogen sulfide => L-Cysteine. O-Acetyl-L-serine + Hydrogen sulfide <=> L-Cysteine + Acetate (R00897, EC 2.5.1.47). Catalysed by cysteine synthase: cysK (CDO33_09565), cysK (CDO33_17035).

Reaction sequence 3 (genes listed for only part of it)
Step 1: L-Methionine => S-Adenosyl-L-methionine. Orthophosphate + Diphosphate + S-Adenosyl-L-methionine <=> ATP + L-Methionine + H2O (R00177, EC 2.5.1.6). Catalysed by S-adenosylmethionine synthetase: CDO33_00600.
Step 2: S-Adenosyl-L-methionine => S-Adenosyl-L-homocysteine. Reaction R04858. No gene is listed for this step.
Step 3: S-Adenosyl-L-homocysteine => L-Homocysteine. S-Adenosyl-L-homocysteine + H2O <=> Adenosine + L-Homocysteine (R00192, EC 3.13.2.1). Catalysed by adenosylhomocysteinase: CDO33_04545.
Step 4: L-Serine + L-Homocysteine => L-Cystathionine. Reaction R01290. No gene is listed for this step.

Further reactions
S-Adenosyl-L-methionine => S-Adenosylmethioninamine. S-Adenosyl-L-methionine + H+ <=> S-Adenosylmethioninamine + CO2 (R00178, EC 4.1.1.50). Catalysed by S-adenosylmethionine decarboxylase: CDO33_17250.
S-Adenosylmethioninamine => 5'-Methylthioadenosine. S-Adenosylmethioninamine + Putrescine <=> 5'-Methylthioadenosine + Spermidine (R01920, EC 2.5.1.16). Catalysed by spermidine synthase: CDO33_17245.
5'-Methylthioadenosine => 5-Methylthio-D-ribose. 5'-Methylthioadenosine + H2O <=> Adenine + 5-Methylthio-D-ribose (R01401, EC 3.2.2.9). Catalysed by adenosylhomocysteine nucleosidase: CDO33_10175.
5'-Methylthioadenosine => S-Methyl-5-thio-D-ribose 1-phosphate. 5'-Methylthioadenosine + Orthophosphate <=> Adenine + S-Methyl-5-thio-D-ribose 1-phosphate (R01402, EC 2.4.2.28). Catalysed by 5'-methylthioadenosine phosphorylase: CDO33_06960; purine-nucleoside/S-methyl-5'-thioadenosine phosphorylase / adenosine deaminase: CDO33_07595.
S-Adenosyl-L-homocysteine => S-Ribosyl-L-homocysteine. S-Adenosyl-L-homocysteine + H2O <=> S-Ribosyl-L-homocysteine + Adenine (R00194, EC 3.2.2.9). Catalysed by adenosylhomocysteine nucleosidase: CDO33_10175.
Methanethiol => L-Methionine. O-Acetyl-L-homoserine + Methanethiol <=> L-Methionine + Acetate (R00651, EC 2.5.1.49). Catalysed by O-acetylhomoserine (thiol)-lyase: CDO33_16255.
5'-Methylthioadenosine => 5'-S-Methyl-5'-thioinosine. 5'-Methylthioadenosine + H2O <=> 5'-S-Methyl-5'-thioinosine + Ammonia (R09660, EC 3.5.4.31). Catalysed by 5-methylthioadenosine/S-adenosylhomocysteine deaminase: CDO33_04555.
S-Inosyl-L-homocysteine => S-Adenosyl-L-homocysteine. S-Adenosyl-L-homocysteine + H2O <=> S-Inosyl-L-homocysteine + Ammonia (R00193, EC 3.5.4.28). Catalysed by 5-methylthioadenosine/S-adenosylhomocysteine deaminase: CDO33_04555.
L-Homoserine => O-Acetyl-L-homoserine. Acetyl-CoA + L-Homoserine <=> CoA + O-Acetyl-L-homoserine (R01776, EC 2.3.1.31). Catalysed by homoserine O-succinyltransferase/O-acetyltransferase: CDO33_16075.
O-Acetyl-L-homoserine => L-Homocysteine. O-Acetyl-L-homoserine + Hydrogen sulfide <=> L-Homocysteine + Acetate (R01287, EC 2.5.1.49). Catalysed by O-acetylhomoserine (thiol)-lyase: CDO33_16255.
O-Acetyl-L-homoserine => L-Homocysteine. O-Acetyl-L-homoserine + Thiosulfate + Thioredoxin + H+ <=> L-Homocysteine + Sulfite + Thioredoxin disulfide + Acetate (R02026). Catalysed by cystathionine gamma-synthase: CDO33_03460; O-acetylhomoserine (thiol)-lyase: CDO33_16255.
O-Acetyl-L-homoserine => L-Cystathionine. O-Acetyl-L-homoserine + L-Cysteine <=> L-Cystathionine + Acetate (R03217, EC 2.5.1.48). Catalysed by cystathionine gamma-synthase: CDO33_03460.
O-Succinyl-L-homoserine => 2-Oxobutanoate. O-Succinyl-L-homoserine + H2O <=> 2-Oxobutanoate + Succinate + Ammonia (R00999, EC 2.5.1.48). Catalysed by cystathionine gamma-synthase: CDO33_03460.
2-Oxobutanoate <=> (S)-2-Aminobutanoate. (S)-2-Aminobutanoate + 2-Oxoglutarate <=> 2-Oxobutanoate + L-Glutamate (R10991, EC 2.6.1.42). Catalysed by branched-chain amino acid aminotransferase: CDO33_06695, CDO33_04690.
O-Succinyl-L-homoserine => L-Homocysteine. O-Succinyl-L-homoserine + Hydrogen sulfide <=> L-Homocysteine + Succinate (R01288, EC 2.5.1.48). Catalysed by cystathionine gamma-synthase: CDO33_03460.
L-Cysteine <=> Pyruvate. L-Cysteine + H2O <=> Hydrogen sulfide + Pyruvate + Ammonia (R00782, EC 4.4.1.13). Catalysed by cysteine-S-conjugate beta-lyase: CDO33_03465.
3-Sulfino-L-alanine => 3-Sulfinylpyruvate. 3-Sulfino-L-alanine + 2-Oxoglutarate <=> 3-Sulfinylpyruvate + L-Glutamate (R02619, EC 2.6.1.1). Catalysed by aspartate aminotransferase: CDO33_05025.
Mercaptopyruvate => 3-Mercaptolactate. 3-Mercaptolactate + NAD+ <=> Mercaptopyruvate + NADH + H+ (R03104, EC 1.1.1.27). Catalysed by L-lactate dehydrogenase: CDO33_08375, CDO33_04100.
L-Cysteine <=> Mercaptopyruvate. L-Cysteine + 2-Oxoglutarate <=> Mercaptopyruvate + Glutamate (R00896, EC 2.6.1.1). Catalysed by aspartate aminotransferase: CDO33_05025.
L-Cysteate <=> 3-Sulfopyruvate. L-Cysteate + 2-Oxoglutarate <=> 3-Sulfopyruvate + L-Glutamate (R02433, EC 2.6.1.1). Catalysed by aspartate aminotransferase: CDO33_05025.
L-Cystine => Thiocysteine. L-Cystine + H2O <=> Pyruvate + Ammonia + Thiocysteine (R02408, EC 4.4.1.13). Catalysed by cysteine-S-conjugate beta-lyase: CDO33_03465.
L-Serine => Dehydroalanine. L-Serine <=> Dehydroalanine + H2O (R00590, EC 4.3.1.17). Catalysed by L-serine dehydratase: sdaAA (CDO33_16495), sdaAB (CDO33_16500).
3-Phosphonooxypyruvate <=> 3-Phospho-D-glycerate. 3-Phospho-D-glycerate + NAD+ <=> 3-Phosphonooxypyruvate + NADH + H+ (R01513, EC 1.1.1.95). Catalysed by D-3-phosphoglycerate dehydrogenase / 2-oxoglutarate reductase: CDO33_09440.
O-Phospho-L-serine => L-Cysteine. O-Phospho-L-serine + Hydrogen sulfide <=> L-Cysteine + Orthophosphate (R07274, EC 2.5.1.47). Catalysed by cysteine synthase: cysK.
L-Methionine S-oxide => L-Methionine. L-Methionine + Thioredoxin disulfide + H2O <=> L-Methionine S-oxide + Thioredoxin (R02025, EC 1.8.4.14). Catalysed by L-methionine (R)-S-oxide reductase: CDO33_02910.

Name of this pathway: Cysteine and methionine metabolism - Clostridium thermosuccinogenes
KEGG pathway cthd00270
Class: Metabolism > Amino acid metabolism

Modules complete in this genome
Cysteine biosynthesis, serine => cysteine (M00021)
Methionine biosynthesis, aspartate => homoserine => methionine (M00017)
